Organism: Allocoprococcus comes. Proteins placed by automatic annotation (unreviewed entries).

Sub-pathway: L-serine from 3-phospho-D-glycerate
Step 1 of 3: phosphoglycerate dehydrogenase (EC 1.1.1.95); 2-oxoglutarate reductase (EC 1.1.1.399). Genes: DWX03_00275 (A0A3R5XFR0)
  (2R)-3-phosphoglycerate + NAD(+) = 3-phosphooxypyruvate + NADH + H(+) [RHEA:12641]
  (R)-2-hydroxyglutarate + NAD(+) = 2-oxoglutarate + NADH + H(+) [RHEA:49612]
Step 2 of 3: phosphoserine transaminase (EC 2.6.1.52). Genes: serC (DWX03_00270, A0A3E4GT05)
  O-phospho-L-serine + 2-oxoglutarate = 3-phosphooxypyruvate + L-glutamate [RHEA:14329]
  4-(phosphooxy)-L-threonine + 2-oxoglutarate = (R)-3-hydroxy-2-oxo-4-phosphooxybutanoate + L-glutamate [RHEA:16573]

Pathway: L-serine biosynthesis (amino-acid biosynthesis) in Allocoprococcus comes.
